One subsystem of EMBL GEMs Bacillus enclensis SGD 1123, a genome-scale metabolic model of Bacillus enclensis SGD 1123: 5 reactions and 5 genes.
The model file names no subsystems; reactions are grouped by the subsystem or pathway that their identifiers have in BiGG, VMH, KEGG or MetaCyc, so a group may be only a fragment of its pathway.

reaction | equation | compartment | EC | gene rule | PMID
Allantoin transport in via proton symport | Allantoin [extracellular space] + H+ [extracellular space] <=> Allantoin [cytosol] + H+ [cytosol] | several | - | WP_032088720.1 | -
Deoxyadenosine kinase | ATP + Deoxyadenosine => ADP + DAMP + H+ | cytosol | 2.7.1.76 | WP_032087154.1 | -
Deoxyguanosine kinase | ATP + Deoxyguanosine => ADP + DGMP + H+ | cytosol | 2.7.1.113, 2.7.1.145, 2.7.1.74 | WP_032087155.1 | -
Gnnuc | Guanosine + H2O => Guanine + D-Ribose | cytosol | 3.2.2.8 | WP_032088603.1 | -
Nucleoside diphosphate kinase  ATPIDP | ATP + IDP => ADP + ITP | cytosol | 2.7.4.6 | WP_032087883.1 | -

Genes: WP_032088720.1, WP_032087154.1, WP_032087155.1, WP_032088603.1, WP_032087883.1

Subsystem: Purine metabolism